Glycolysis in Clavibacter lycopersici

Class: Carbohydrate degradation. Proteins placed by automatic annotation (unreviewed entries).

Sub-pathway: D-glyceraldehyde 3-phosphate and glycerone phosphate from D-glucose
Step 3 of 4: 6-phosphofructokinase (EC 2.7.1.11). Genes: pfkA (DZG00_05800, A0A399T7D0)
  beta-D-fructose 6-phosphate + ATP = beta-D-fructose 1,6-bisphosphate + ADP + H(+) [RHEA:16109]
Step 4 of 4: fructose-bisphosphate aldolase (EC 4.1.2.13). Genes: DZG00_03280 (A0A399T981)
  beta-D-fructose 1,6-bisphosphate = D-glyceraldehyde 3-phosphate + dihydroxyacetone phosphate [RHEA:14729]

Sub-pathway: D-glyceraldehyde 3-phosphate from glycerone phosphate
Step 1 of 1: triose-phosphate isomerase (EC 5.3.1.1). Genes: DZG00_07570 (A0A399TCD9), tpiA (DZG00_00130, A0A399TFJ7)
  D-glyceraldehyde 3-phosphate = dihydroxyacetone phosphate [RHEA:18585]

Sub-pathway: pyruvate from D-glyceraldehyde 3-phosphate
Step 2 of 5: phosphoglycerate kinase (EC 2.7.2.3). Genes: pgk (DZG00_00125, A0A399THH0)
  (2R)-3-phosphoglycerate + ATP = (2R)-3-phospho-glyceroyl phosphate + ADP [RHEA:14801]
Step 3 of 5: phosphoglycerate mutase (2,3-diphosphoglycerate-dependent) (EC 5.4.2.11); phosphoglycerate mutase (2,3-diphosphoglycerate-independent) (EC 5.4.2.12). Genes: gpmA (DZG00_06245, A0A399TAS2)
  (2R)-2-phosphoglycerate = (2R)-3-phosphoglycerate [RHEA:15901]
Step 4 of 5: phosphopyruvate hydratase (EC 4.2.1.11). Genes: eno (DZG00_12280, A0A399T2F4)
  (2R)-2-phosphoglycerate = phosphoenolpyruvate + H2O [RHEA:10164]
Step 5 of 5: pyruvate kinase (EC 2.7.1.40). Genes: pyk (DZG00_00045, A0A399TDL5)
  pyruvate + ATP = phosphoenolpyruvate + ADP + H(+) [RHEA:18157]
